Organism: Methylomonas methanica MC09. Proteins placed by automatic annotation (unreviewed entries).

Sub-pathway: 2-oxobutanoate from L-threonine
Step 1 of 1: threonine ammonia-lyase (EC 4.3.1.19). Genes: ilvA (Metme_1135, F9ZVU1)
  L-threonine = 2-oxobutanoate + NH4(+) [RHEA:22108]

Sub-pathway: L-isoleucine from 2-oxobutanoate
Step 1 of 4: acetolactate synthase (EC 2.2.1.6). Genes: Metme_0951 (G0A796), Metme_0952 (G0A797)
  2 pyruvate + H(+) = (2S)-2-acetolactate + CO2 [RHEA:25249]
Step 2 of 4: ketol-acid reductoisomerase (NADP(+)) (EC 1.1.1.86); ketol-acid reductoisomerase [NAD(P)(+)] (EC 1.1.1.383). Genes: ilvC (Metme_0950, G0A795)
  (2R)-2,3-dihydroxy-3-methylbutanoate + NADP(+) = (2S)-2-acetolactate + NADPH + H(+) [RHEA:22068]
  (2R,3R)-2,3-dihydroxy-3-methylpentanoate + NADP(+) = (S)-2-ethyl-2-hydroxy-3-oxobutanoate + NADPH + H(+) [RHEA:13493]
Step 3 of 4: dihydroxy-acid dehydratase (EC 4.2.1.9). Genes: ilvD (Metme_2559, F9ZXG2)
  (2R,3R)-2,3-dihydroxy-3-methylpentanoate = (S)-3-methyl-2-oxopentanoate + H2O [RHEA:27694]
  (2R)-2,3-dihydroxy-3-methylbutanoate = 3-methyl-2-oxobutanoate + H2O [RHEA:24809]
Step 4 of 4: branched-chain-amino-acid transaminase (EC 2.6.1.42). Genes: ilvE (Metme_2103, G0A658)
  L-isoleucine + 2-oxoglutarate = (S)-3-methyl-2-oxopentanoate + L-glutamate [RHEA:24801]
  L-valine + 2-oxoglutarate = 3-methyl-2-oxobutanoate + L-glutamate [RHEA:24813]
  L-leucine + 2-oxoglutarate = 4-methyl-2-oxopentanoate + L-glutamate [RHEA:18321]
Step 4 of 4: branched-chain-amino-acid transaminase (EC 2.6.1.42). Genes: ilvE (Metme_2569, F9ZXH2)
  L-valine + 2-oxoglutarate = 3-methyl-2-oxobutanoate + L-glutamate [RHEA:24813]
  L-leucine + 2-oxoglutarate = 4-methyl-2-oxopentanoate + L-glutamate [RHEA:18321]
  L-isoleucine + 2-oxoglutarate = (S)-3-methyl-2-oxopentanoate + L-glutamate [RHEA:24801]

Pathway: L-isoleucine biosynthesis (amino-acid biosynthesis) in Methylomonas methanica MC09.
